L-threonine biosynthesis in Dialister invisus DSM 15470

Class: Amino-acid biosynthesis. Proteins placed by automatic annotation (unreviewed entries).

Sub-pathway: L-threonine from L-aspartate
Step 1 of 5: aspartate kinase (EC 2.7.2.4). Genes: GCWU000321_00066 (C9LL43)
  L-aspartate + ATP = 4-phospho-L-aspartate + ADP [RHEA:23776]
Step 2 of 5: aspartate-semialdehyde dehydrogenase (EC 1.2.1.11). Genes: asd (GCWU000321_00214, C9LLL8)
  L-aspartate 4-semialdehyde + phosphate + NADP(+) = 4-phospho-L-aspartate + NADPH + H(+) [RHEA:24284]
Step 3 of 5: homoserine dehydrogenase (EC 1.1.1.3). Genes: GCWU000321_00088 (C9LL61)
  L-homoserine + NADP(+) = L-aspartate 4-semialdehyde + NADPH + H(+) [RHEA:15761]
Step 4 of 5: homoserine kinase (EC 2.7.1.39). Genes: thrB (GCWU000321_00089, C9LL62)
  L-homoserine + ATP = O-phospho-L-homoserine + ADP + H(+) [RHEA:13985]
